One subsystem of EMBL GEMs Gordonia polyisoprenivorans VH2, a genome-scale metabolic model of Gordonia polyisoprenivorans VH2: 3 reactions and 2 genes.
The model file names no subsystems; reactions are grouped by the subsystem or pathway that their identifiers have in BiGG, VMH, KEGG or MetaCyc, so a group may be only a fragment of its pathway.

1. Allantoin transport in via proton symport
   Allantoin [extracellular space] + H+ [extracellular space] ⇌ Allantoin [cytosol] + H+ [cytosol]
   Genes: GPOL_RS04425 [WP_006372481_1]

2. Deoxyguanosine kinase, EC 2.7.1.113, 2.7.1.145, 2.7.1.74
   ATP + Deoxyguanosine → ADP + DGMP + H+  (cytosol)

3. Nucleoside diphosphate kinase  ATPIDP, EC 2.7.4.6
   ATP + IDP → ADP + ITP  (cytosol)
   Genes: ndk [WP_006371272_1]

Genes: GPOL_RS04425, ndk

Subsystem: Purine metabolism